Methylamine degradation in Desulfonatronum thiosulfatophilum

Class: One-carbon metabolism. Proteins placed by automatic annotation (unreviewed entries).

Other members. Genes: SAMN05660653_02769 (A0A1G6ED59)
